Cell cycle organisation > germline development > gamete fusion > gamete adhesion factor (GEX2)
Lonicera japonica, MapMan bin assignment (PLAZA 5.0)

Identifier: 13.7.2.3
Parent bin: Cell cycle organisation > germline development > gamete fusion

Genes assigned to this bin (1):
- Lj6C680G7
